Organism: Panicum hallii
Source: MapMan bin assignment (PLAZA 5.0)

Genes assigned to this bin (1):
- Pahal.5G004200

MapMan bin: Protein biosynthesis > translation initiation > mRNA loading > eIF4F mRNA unwinding complex > component eIF4E
Identifier: 17.4.2.3.1
Parent bin: Protein biosynthesis > translation initiation > mRNA loading > eIF4F mRNA unwinding complex
